ABC transporters - Sphingobium indicum UT26S
KEGG pathway sjp02010
Organism: Sphingobium indicum UT26S (Prokaryotes > Bacteria > Alphaproteobacteria > Sphingobium)
Genes are placed on KEGG's reference pathway by orthology. The organism may not use every step.
Class: Environmental Information Processing > Membrane transport

The ATP-binding cassette (ABC) transporters form one of the largest known protein families, and are widespread in bacteria, archaea, and eukaryotes. They couple ATP hydrolysis to active transport of a wide variety of substrates such as ions, sugars, lipids, sterols, peptides, proteins, and drugs. The structure of a prokaryotic ABC transporter usually consists of three components; typically two integral membrane proteins each having six transmembrane segments, two peripheral proteins that bind and hydrolyze ATP, and a periplasmic (or lipoprotein) substrate-binding protein. Many of the genes for the three components form operons as in fact observed in many bacterial and archaeal genomes. On the other hand, in a typical eukaryotic ABC transporter, the membrane spanning protein and the ATP-binding protein are fused, forming a multi-domain protein with the membrane-spanning domain (MSD) and the nucleotide-binding domain (NBD).

[Interactions and regulation (reference wiring, genes placed by orthology)]
  Orthophosphate is linked to the complex of pstB + pstA + pstC + pstS (relation type not given).
  Nitrate/Nitrite/Cyanate is linked to the complex of ssuB + ssuC + ssuA (relation type not given).
  Capsular polysaccharide is linked to the complex of cpxB + wcbD (relation type not given).
  Alkanesulfonate is linked to the complex of SJA_C2-04320 [ssuB] + SJA_C2-04330 [ssuC] + SJA_C1-01300 [ssuA]/SJA_C2-04290 [ssuA]/SJA_C2-04370 [ssuA] (relation type not given).
  Molybdate is linked to the complex of modC + modB + modA (relation type not given).
  Lipoprotein is linked to the complex of SJA_C1-17410 [lolD]/SJA_C1-25990 [lolD] + SJA_C1-17420 [lolC_E_F]/SJA_C1-25980 [lolC_E_F] (relation type not given).
  Lipopolysaccharide is linked to the complex of SJA_C1-01990 [lptB] + SJA_C1-26630 [lptG] + SJA_C1-26620 [lptF] (relation type not given).
  Heme is linked to the complex of ccmA + ccmB + ccmC (relation type not given).
  Urea is linked to the complex of livF + livG + livM + livH + livK (relation type not given).
  Phospholipid is linked to the complex of linL + linK + linM (relation type not given).

[Genes]
  ssuA (SJA_C1-16370): ABC-type nitrate/sulfonate/bicarbonate transport system periplasmic component [K15576]
  ssuC (SJA_C1-16380): ABC-type nitrate/sulfonate/bicarbonate transport system permease component [K15577]
  ssuB (SJA_C1-16390): ABC-type nitrate/sulfonate/bicarbonate transport system ATPase component [K15578; EC 7.3.2.4]
  SJA_C1-01300: ABC-type transport system periplasmic component [K15553]
  SJA_C2-04290: ABC-type transport system periplasmic component [K15553]
  SJA_C2-04370: ABC-type transport system periplasmic component [K15553]
  SJA_C2-04330: ABC-type transport system permease component [K15554]
  SJA_C2-04320: ABC-type transport system ATPase component [K15555; EC 7.6.2.14]
  modA (SJA_C1-33060): molybdate transport system substrate-binding protein [K02020]
  modB (SJA_C1-33080): molybdate transport system permease protein [K02018]
  modC (SJA_C1-33090): molybdate transport system ATP-binding protein [K02017; EC 7.3.2.5]
  linM (SJA_C1-00230): ABC-type transport system periplasmic component LinM [K02067]
  linK (SJA_C1-00210): ABC-type transport system permease component LinK [K02066]
  linL (SJA_C1-00220): ABC-type transport system ATPase component LinL [K02065]
  pstS (SJA_C1-28860): phosphate transport system substrate-binding protein [K02040]
  pstC (SJA_C1-28870): phosphate transport system permease protein [K02037]
  pstA (SJA_C1-28880): phosphate transport system permease protein [K02038]
  pstB (SJA_C1-28890): phosphate transport system ATP-binding protein [K02036; EC 7.3.2.1]
  livK (SJA_C1-09440): branched-chain amino acid transport system substrate-binding protein [K11959]
  livH (SJA_C1-09450): branched-chain amino acid transport system permease protein [K11960]
  livM (SJA_C1-09460): branched-chain amino acid transport system permease protein [K11961]
  livG (SJA_C1-09470): branched-chain amino acid transport system ATP-binding protein [K11962]
  livF (SJA_C1-09480): branched-chain amino acid transport system ATP-binding protein [K11963]
  wcbD (SJA_C1-30170): capsular polysaccharide export protein [K10107]
  cpxB (SJA_C1-30180): capsule polysaccharide export inner-membrane protein [K09688]
  SJA_C1-17420: ABC-type transport system permease component [K09808]
  SJA_C1-25980: ABC-type transport system permease component [K09808]
  SJA_C1-17410: ABC-type transport system ATPase component [K09810; EC 7.6.2.-]
  SJA_C1-25990: ABC-type transport system ATPase component [K09810; EC 7.6.2.-]
  ccmC (SJA_C1-17520): heme exporter membrane protein CcmC [K02195]
  ccmB (SJA_C1-27650): heme exporter membrane protein CcmB [K02194]
  ccmA (SJA_C1-27640): heme exporter ATP-binding protein CcmA [K02193; EC 7.6.2.5]
  SJA_C1-26620: putative permease [K07091]
  SJA_C1-26630: putative permease [K11720]
  SJA_C1-01990: ABC-type transport system ATPase component [K06861; EC 7.5.2.5]
  ftsX (SJA_C1-01170): cell division protein [K09811]
  ftsE (SJA_C1-01160): putative ATPase involved in cell division [K09812]
  hlyB (SJA_C1-31740): hemolysin secretion protein HlyB [K11004]
  SJA_C1-01560: ATP-binding cassette protein [K24821]
  SJA_C1-06990: putative type I secretion protein ATP-binding protein [K12541]
  SJA_C1-22300: putative type I secretion protein ATP-binding protein [K12541]
  SJA_C1-06090: ATP-binding cassette protein [K12536]
  SJA_C1-17650: ATP-binding cassette protein [K12536]
  SJA_C1-34880: putative ABC-type transport system ATPase and permease component [K12536]

[Compounds on the reference map, across all species]
Orthophosphate; L-Glutamate; D-Glucose; Heme; Manganese; Glycine; Zinc cation; L-Alanine; L-Lysine; L-Aspartate; Glutathione; Sulfate; L-Arginine; L-Glutamine; L-Serine; Copper; L-Ornithine; L-Phenylalanine; Urea; Nitrite; Sucrose; sn-Glycerol 3-phosphate; D-Fructose; Oligopeptide; Dipeptide; Choline; Glycerol; Biotin; D-Ribose; L-Leucine; Putrescine; L-Histidine; myo-Inositol; N-Acetyl-D-glucosamine; L-Proline; L-Amino acid; D-Mannose; Cobalt ion; D-Xylose; L-Valine; Cellobiose; L-Threonine; Maltose; Adenosine; Lactose; Nitrate; Taurine; Riboflavin; L-Arabinose; HCO3-; Nickel; Inosine; Uridine; Spermidine; Thiosulfate; Deoxyguanosine; D-Galacturonate; Lipopolysaccharide; Thiamine; Xylitol; Guanosine; Mannitol; L-Isoleucine; 5-Aminolevulinate; Pectate; Cytidine; Carnitine; L-Cystine; Raffinose; Erythritol; Deoxyuridine; Deoxyadenosine; Betaine; D-Sorbitol; D-Methionine; Phospholipid; Deoxycytidine; Choline sulfate; Cyclomaltodextrin; alpha,alpha-Trehalose; Orthophosphoric monoester; Hydroxyproline; Inositol 1-phosphate; 4-Trimethylammoniobutanoate; 4-Amino-5-hydroxymethyl-2-methylpyrimidine; Sodium cation; Cyanate; D-Allose; Phthalate; Xylobiose; Bacitracin; Chitobiose; Nopaline; D-Rhamnose; Xanthosine; Lipoprotein; Maltotriose; Maltodextrin; Oleandomycin; Isomaltotriose; Digalacturonate; 2-Aminoethylphosphonate; Galactose oligosaccharide; Methyl beta-D-galactoside; (E)-4-(Trimethylammonio)but-2-enoate; Octopine; Ciprofloxacin; Melibiose; Deoxyinosine; Vitamin B12; Fe(III)hydroxamate; Fe(III)dicitrate; Fe-enterobactin; Molybdate; Norfloxacin; Capsular polysaccharide; Lipo-oligosaccharide; Teichoic acid; Hemine; Sparfloxacin; Moxifloxacin; Polymyxin B; Colistin sulfate; Fe2+; Fe3+; Alkanesulfonate; Coelichelin; AI-2; Mannopine; Nickel(2+); N-Formyl-4-amino-5-aminomethyl-2-methylpyrimidine; alpha-1,5-L-Arabinobiose; alpha-1,5-L-Arabinotriose; alpha-1,5-L-Arabinotetraose; Aldotetraouronic acid; Tungstate; D-Galactofuranose; S-Methyl-L-cysteine; Maltotetraose
